Glycerophospholipid metabolism in Photobacterium aphoticum

Class: Membrane lipid metabolism. Proteins placed by automatic annotation (unreviewed entries).

Member: glycerol-3-phosphate dehydrogenase [NAD(P)(+)] (EC 1.1.1.94); glycerol-3-phosphate dehydrogenase (NAD(+)) (EC 1.1.1.8). Genes: gpsA (ABT58_16390, A0A090QSA5)
  sn-glycerol 3-phosphate + NAD(+) = dihydroxyacetone phosphate + NADH + H(+) [RHEA:11092]
  sn-glycerol 3-phosphate + NADP(+) = dihydroxyacetone phosphate + NADPH + H(+) [RHEA:11096]
